# Integrated stress response (ISR) signaling pathway - Paenibacillus graminis
KEGG pathway pgm04156
Organism: Paenibacillus graminis (Prokaryotes > Bacteria > Bacilli > Paenibacillus)
Genes are placed on KEGG's reference pathway by orthology. The organism may not use every step.
Class: Cellular Processes > Cell growth and death

## Genes
* PGRAT_03995: molecular chaperone Hsp90 [K04079]
* PGRAT_18165: chaperone protein HtpG [K04079]
* PGRAT_00680: tRNA-Met [K14230]
* PGRAT_04795: tRNA-Met [K14230]
* PGRAT_24385: tRNA-Met [K14230]
* PGRAT_24390: tRNA-Met [K14230]
* PGRAT_25600: tRNA-Met [K14230]
* PGRAT_28040: tRNA-Met [K14230]
* dnaK (PGRAT_25095): molecular chaperone DnaK [K04043]
* groEL (PGRAT_05930): molecular chaperone GroEL [K04077; EC 5.6.1.7]
